Carnitine metabolism in Pseudogulbenkiania ferrooxidans 2002

Class: Amine and polyamine metabolism. Proteins placed by automatic annotation (unreviewed entries).

Member: carnitine 3-dehydrogenase (EC 1.1.1.108). Genes: FuraDRAFT_3817 (B9Z8Y0)
  carnitine + NAD(+) = 3-dehydrocarnitine + NADH + H(+) [RHEA:19265]
